One subsystem of EMBL GEMs Nafulsella turpanensis ZLM 10, a genome-scale metabolic model of Nafulsella turpanensis ZLM 10: 3 reactions and 1 gene.
The model file names no subsystems; reactions are grouped by the subsystem or pathway that their identifiers have in BiGG, VMH, KEGG or MetaCyc, so a group may be only a fragment of its pathway.

- Methanesulfonate + O2 + Flavin mononucleotide reduced -> Formaldehyde + FMN + H+ + H2O + Sulfite in the cytosol. FmnRD dependent monooxygenase  methanesulfonate, encoded by WP_017732170.1.
- O2 + Flavin mononucleotide reduced + Hexanesulfonate -> FMN + H+ + H2O + Sulfite + Hexanal in the cytosol. FMN dependent monooxygenase  hexanesulfonate, encoded by WP_017732170.1.
- O2 + Taurine + Flavin mononucleotide reduced -> FMN + H+ + H2O + Sulfite + Aminoacetaldehyde in the cytosol. FMN dependent monooxygenase  taurine, encoded by WP_017732170.1.

Subsystem: Phosphate and sulfur